A KEGG organism pathway
Organism: Pseudothermotoga thermarum (Prokaryotes > Bacteria > Thermotogota > Pseudothermotoga)
Genes are placed on KEGG's reference pathway by orthology. The organism may not use every step.
Only part of this genome's gene assignments is listed here.

[Genes]
* Theth_0278: ATP synthase F0 subcomplex A subunit [K02108]

Name of this pathway: Oxidative phosphorylation - Pseudothermotoga thermarum
KEGG pathway tta00190
Class: Metabolism > Energy metabolism

[Modules complete in this genome]
* F-type ATPase, prokaryotes and chloroplasts (M00157)
